Organism: Sediminihaliea albiluteola. Proteins placed by automatic annotation (unreviewed entries).

Sub-pathway: L-leucine from 3-methyl-2-oxobutanoate
Step 1 of 4: 2-isopropylmalate synthase (EC 2.3.3.13). Genes: leuA (H2508_11970, A0A7W2TXL9)
  3-methyl-2-oxobutanoate + acetyl-CoA + H2O = (2S)-2-isopropylmalate + CoA + H(+) [RHEA:21524]
Step 2 of 4: 3-isopropylmalate dehydratase (EC 4.2.1.33). Genes: leuD (H2508_02785, A0A7W2TUA5), leuC (H2508_02780, A0A7W2TUC2)
  (2R,3S)-3-isopropylmalate = (2S)-2-isopropylmalate [RHEA:32287]
Step 3 of 4: 3-isopropylmalate dehydrogenase (EC 1.1.1.85). Genes: leuB (H2508_02790, A0A7W2TU66)
  (2R,3S)-3-isopropylmalate + NAD(+) = 4-methyl-2-oxopentanoate + CO2 + NADH [RHEA:32271]
Step 4 of 4: branched-chain-amino-acid transaminase (EC 2.6.1.42). Genes: H2508_14530 (A0A7W2TYX8)
  L-valine + 2-oxoglutarate = 3-methyl-2-oxobutanoate + L-glutamate [RHEA:24813]
  L-leucine + 2-oxoglutarate = 4-methyl-2-oxopentanoate + L-glutamate [RHEA:18321]
  L-isoleucine + 2-oxoglutarate = (S)-3-methyl-2-oxopentanoate + L-glutamate [RHEA:24801]

Pathway: L-leucine biosynthesis (amino-acid biosynthesis) in Sediminihaliea albiluteola.
